Pathway: Biotin metabolism - Dolichospermum sp. UHCC 0315A
KEGG pathway dou00780
Organism: Dolichospermum sp. UHCC 0315A (Prokaryotes > Bacteria > Cyanobacteriota > Dolichospermum)
Projected from a reference pathway through KEGG orthologs, so not all of it need apply to this organism.
Class: Metabolism > Metabolism of cofactors and vitamins

Biotin biosynthesis, BioU pathway, pimeloyl-ACP/CoA => biotin (module M00950, complete in this genome)
1. Pimeloyl-[acyl-carrier protein] => 8-Amino-7-oxononanoate. Pimeloyl-[acyl-carrier protein] + L-Alanine <=> 8-Amino-7-oxononanoate + Acyl-carrier protein + CO2 (R10124, EC 2.3.1.47). Catalysed by 8-amino-7-oxononanoate synthase: bioF (BMF77_04439).
2. New starting compound: Pimeloyl-CoA => 8-Amino-7-oxononanoate. Pimeloyl-CoA + L-Alanine <=> 8-Amino-7-oxononanoate + CoA + CO2 (R03210, EC 2.3.1.47). Catalysed by 8-amino-7-oxononanoate synthase: bioF.
3. 8-Amino-7-oxononanoate => 8-Amino-7-(carboxyamino)nonanoate. 8-Amino-7-oxononanoate + Protein lysine + CO2 <=> 8-Amino-7-(carboxyamino)nonanoate + [Protein]-(S)-2-amino-6-oxohexanoate (R12935, EC 2.6.1.121). Catalysed by 8-amino-7-oxononanoate carboxylating dehydrogenase: BMF77_03299.
4. 8-Amino-7-(carboxyamino)nonanoate => Dethiobiotin. 8-Amino-7-(carboxyamino)nonanoate + ATP <=> Dethiobiotin + ADP + Orthophosphate (R12934, EC 6.3.3.3). Catalysed by dethiobiotin synthetase: bioD1 (BMF77_03149).
5. Dethiobiotin => Biotin. Dethiobiotin + Sulfur donor + 2 S-Adenosyl-L-methionine + 2 e- + 2 H+ <=> Biotin + 2 L-Methionine + 2 5'-Deoxyadenosine (R01078, EC 2.8.1.6). Catalysed by biotin synthase: bioB (BMF77_03929).

Pimeloyl-ACP biosynthesis, BioC-BioH pathway, malonyl-ACP => pimeloyl-ACP (module M00572, partly present)
1. Malonyl-[acyl-carrier protein] => Malonyl-[acp] methyl ester. Reaction R09543. No gene is listed for this step.
2. Malonyl-[acp] methyl ester => 3-Ketoglutaryl-[acp] methyl ester. Malonyl-[acp] methyl ester + Malonyl-[acyl-carrier protein] <=> 3-Ketoglutaryl-[acp] methyl ester + CO2 + Acyl-carrier protein (R10115, EC 2.3.1.179). Catalysed by 3-oxoacyl-[acyl-carrier-protein] synthase II: fabF_1 (BMF77_00482), fabF_2 (BMF77_02323).
3. 3-Ketoglutaryl-[acp] methyl ester => 3-Hydroxyglutaryl-[acp] methyl ester. 3-Ketoglutaryl-[acp] methyl ester + NADPH + H+ <=> 3-Hydroxyglutaryl-[acp] methyl ester + NADP+ (R10116, EC 1.1.1.100). Catalysed by 3-oxoacyl-[acyl-carrier protein] reductase: fabG_3 (BMF77_02697), fabG_5 (BMF77_04250).
4. 3-Hydroxyglutaryl-[acp] methyl ester => Enoylglutaryl-[acp] methyl ester. 3-Hydroxyglutaryl-[acp] methyl ester <=> Enoylglutaryl-[acp] methyl ester + H2O (R10117, EC 4.2.1.59). Catalysed by 3-hydroxyacyl-[acyl-carrier-protein] dehydratase: fabZ (BMF77_02964).
5. Enoylglutaryl-[acp] methyl ester => Glutaryl-[acp] methyl ester. Enoylglutaryl-[acp] methyl ester + NADPH + H+ <=> Glutaryl-[acp] methyl ester + NADP+ (R10118, EC 1.3.1.10). Catalysed by enoyl-[acyl-carrier protein] reductase I: fabI (BMF77_03248).
6. Glutaryl-[acp] methyl ester => 3-Ketopimeloyl-[acp] methyl ester. Glutaryl-[acp] methyl ester + Malonyl-[acyl-carrier protein] <=> 3-Ketopimeloyl-[acp] methyl ester + CO2 + Acyl-carrier protein (R10119, EC 2.3.1.179). Catalysed by 3-oxoacyl-[acyl-carrier-protein] synthase II: fabF_1, fabF_2.
7. 3-Ketopimeloyl-[acp] methyl ester => 3-Hydroxypimeloyl-[acp] methyl ester. 3-Ketopimeloyl-[acp] methyl ester + NADPH + H+ <=> 3-Hydroxypimeloyl-[acp] methyl ester + NADP+ (R10120, EC 1.1.1.100). Catalysed by 3-oxoacyl-[acyl-carrier protein] reductase: fabG_3, fabG_5.
8. 3-Hydroxypimeloyl-[acp] methyl ester => Enoylpimeloyl-[acp] methyl ester. 3-Hydroxypimeloyl-[acp] methyl ester <=> Enoylpimeloyl-[acp] methyl ester + H2O (R10121, EC 4.2.1.59). Catalysed by 3-hydroxyacyl-[acyl-carrier-protein] dehydratase: fabZ.
9. Enoylpimeloyl-[acp] methyl ester => Pimeloyl-[acyl-carrier protein] methyl ester. Enoylpimeloyl-[acp] methyl ester + NADPH + H+ <=> Pimeloyl-[acyl-carrier protein] methyl ester + NADP+ (R10122, EC 1.3.1.10). Catalysed by enoyl-[acyl-carrier protein] reductase I: fabI.
10. Pimeloyl-[acyl-carrier protein] methyl ester => Pimeloyl-[acyl-carrier protein]. Reaction R09725. No gene is listed for this step.

Further reactions
7,8-Diaminononanoate => Dethiobiotin. ATP + 7,8-Diaminononanoate + CO2 <=> ADP + Orthophosphate + Dethiobiotin (R03182, EC 6.3.3.3). Catalysed by dethiobiotin synthetase: bioD1.
Biotin => Biotinyl-5'-AMP. ATP + Biotin <=> Diphosphate + Biotinyl-5'-AMP (R01074, EC 6.3.4.15). Catalysed by BirA family transcriptional regulator, biotin operon repressor / biotin---[acetyl-CoA-carboxylase] ligase: birA (BMF77_03874).
Biotinyl-5'-AMP => Holo-[carboxylase]. Biotinyl-5'-AMP + Apo-[carboxylase] <=> AMP + Holo-[carboxylase] (R05145, EC 6.3.4.15). Catalysed by BirA family transcriptional regulator, biotin operon repressor / biotin---[acetyl-CoA-carboxylase] ligase: birA.

Modules complete in this genome
Biotin biosynthesis, BioU pathway, pimeloyl-ACP/CoA => biotin (M00950)
